Organism: Flagellimonas nanhaiensis. Proteins placed by automatic annotation (unreviewed entries).

Sub-pathway: UMP from uridine
Step 1 of 1: uridine/cytidine kinase (EC 2.7.1.48). Genes: DX873_02645 (A0A371JTG6)
  uridine + ATP = UMP + ADP + H(+) [RHEA:16825]
  cytidine + ATP = CMP + ADP + H(+) [RHEA:24674]

Pathway: UMP biosynthesis via salvage pathway (pyrimidine metabolism) in Flagellimonas nanhaiensis.
